Organism: Physcomitrium patens
Source: MapMan bin assignment (PLAZA 5.0)

Genes assigned to this bin (2):
- LOC112294036 (putative ATP-dependent transporter ycf16)
- LOC112295930 (ABC transporter I family member 6, chloroplastic-like)

MapMan bin: Coenzyme metabolism > iron-sulfur cluster assembly machinery > plastidial SUF system > assembly phase > SUF-BCD scaffold complex > component SUF-C
Identifier: 7.11.1.1.1.2
Parent bin: Coenzyme metabolism > iron-sulfur cluster assembly machinery > plastidial SUF system > assembly phase > SUF-BCD scaffold complex
